Pathway: Novobiocin biosynthesis - Desulfosarcina variabilis
KEGG pathway dvr00401
Organism: Desulfosarcina variabilis (Prokaryotes > Bacteria > Thermodesulfobacteriota > Desulfosarcina)
Derived from the reference map by orthology, which does not show that the pathway is active here.
Only part of this genome's gene assignments is listed here.
Class: Metabolism > Biosynthesis of other secondary metabolites

## Reactions
- L-Tyrosine <=> 3-(4-Hydroxyphenyl)pyruvate. L-Tyrosine + 2-Oxoglutarate <=> 3-(4-Hydroxyphenyl)pyruvate + L-Glutamate (R00734, EC 2.6.1.1). Catalysed by aspartate aminotransferase: Dvar_82140.
